# Carbohydrate metabolism > sorbitol metabolism

Organism: Brassica rapa
Source: MapMan bin assignment (PLAZA 5.0)

Carbohydrate metabolism > sorbitol metabolism > aldose 6-phosphate reductase (1):
BraA09t41226Z

Carbohydrate metabolism > sorbitol metabolism > sorbitol dehydrogenase (1):
BraA10t43056Z

Identifier: 3.5
Parent bin: Carbohydrate metabolism
Child terms with annotated genes: Carbohydrate metabolism > sorbitol metabolism > aldose 6-phosphate reductase (1); Carbohydrate metabolism > sorbitol metabolism > sorbitol dehydrogenase (1)
